Organism: Candidatus Kinetoplastidibacterium blastocrithidiae TCC012E. Proteins placed by automatic annotation (unreviewed entries).

Sub-pathway: GMP from XMP (L-Gln route)
Step 1 of 1: GMP synthase (glutamine-hydrolyzing) (EC 6.3.5.2). Genes: guaA (BCUE_0587, M1M0H9)
  XMP + L-glutamine + ATP + H2O = GMP + L-glutamate + AMP + diphosphate + 2 H(+) [RHEA:11680]

Pathway: GMP biosynthesis (purine metabolism) in Candidatus Kinetoplastidibacterium blastocrithidiae TCC012E.
